# Mycolic acid biosynthesis - Cytobacillus spongiae
KEGG pathway cspg00074
Organism: Cytobacillus spongiae (Prokaryotes > Bacteria > Bacilli > Cytobacillus)
The steps and any description are KEGG's general ones. This genome's genes are matched to them by orthology.
Class: Metabolism > Lipid metabolism

Reactions:
  Malonyl-CoA + Acyl-carrier protein => Malonyl-[acyl-carrier protein]. Malonyl-CoA + Acyl-carrier protein <=> CoA + Malonyl-[acyl-carrier protein] (R01626, EC 2.3.1.39). Catalysed by [acyl-carrier-protein] S-malonyltransferase: fabD (LS684_08065).
  Apo-[acyl-carrier protein] => Acyl-carrier protein. CoA + Apo-[acyl-carrier protein] <=> Adenosine 3',5'-bisphosphate + Acyl-carrier protein (R01625, EC 2.7.8.7). Catalysed by holo-[acyl-carrier protein] synthase: acpS (LS684_01525).

Other genes on the map:
  LS684_08075: acyl carrier protein [K02078]
